Prephenate biosynthesis in Herbaspirillum aquaticum

Class: Metabolic intermediate biosynthesis. Proteins placed by automatic annotation (unreviewed entries).

Sub-pathway: prephenate from chorismate
Step 1 of 1: chorismate mutase (EC 5.4.99.5); prephenate dehydratase (EC 4.2.1.51). Genes: pheA (CEJ45_17840, A0A225SRY9)
  chorismate = prephenate [RHEA:13897]
  prephenate + H(+) = 3-phenylpyruvate + CO2 + H2O [RHEA:21648]

Not placed at a step:
Other members. Genes: CEJ45_16860 (A0A225SRJ7)
